L-histidine biosynthesis in Acinetobacter baumannii AB0057

Class: Amino-acid biosynthesis. Proteins placed by automatic annotation (unreviewed entries).

Sub-pathway: L-histidine from 5-phospho-alpha-D-ribose 1-diphosphate
Step 1 of 9: ATP phosphoribosyltransferase (EC 2.4.2.17). Genes: hisG (AB57_0733, A0A7U4DFK5)
  1-(5-phospho-beta-D-ribosyl)-ATP + diphosphate = 5-phospho-alpha-D-ribose 1-diphosphate + ATP [RHEA:18473]
Step 3 of 9: phosphoribosyl-AMP cyclohydrolase (EC 3.5.4.19); phosphoribosyl-ATP diphosphatase (EC 3.6.1.31). Genes: hisI (AB57_0425, A0A7U4DFH4)
  1-(5-phospho-beta-D-ribosyl)-5'-AMP + H2O = 1-(5-phospho-beta-D-ribosyl)-5-[(5-phospho-beta-D-ribosylamino)methylideneamino]imidazole-4-carboxamide [RHEA:20049]
  1-(5-phospho-beta-D-ribosyl)-ATP + H2O = 1-(5-phospho-beta-D-ribosyl)-5'-AMP + diphosphate + H(+) [RHEA:22828]
Step 5 of 9: imidazole glycerol-phosphate synthase (EC 4.3.2.10); glutaminase (EC 3.5.1.2). Genes: hisH (AB57_3683, A0A7U3Y9L4)
  5-[(5-phospho-1-deoxy-D-ribulos-1-ylimino)methylamino]-1-(5-phospho-beta-D-ribosyl)imidazole-4-carboxamide + L-glutamine = D-erythro-1-(imidazol-4-yl)glycerol 3-phosphate + 5-amino-1-(5-phospho-beta-D-ribosyl)imidazole-4-carboxamide + L-glutamate + H(+) [RHEA:24793]
  L-glutamine + H2O = L-glutamate + NH4(+) [RHEA:15889]
Step 6 of 9: imidazoleglycerol-phosphate dehydratase (EC 4.2.1.19). Genes: hisB (AB57_3682, A0A7U3Y9S7)
  D-erythro-1-(imidazol-4-yl)glycerol 3-phosphate = 3-(imidazol-4-yl)-2-oxopropyl phosphate + H2O [RHEA:11040]
Step 9 of 9: histidinol dehydrogenase (EC 1.1.1.23). Genes: hisD (AB57_0734, A0A7U5RKH0)
  L-histidinol + 2 NAD(+) + H2O = L-histidine + 2 NADH + 3 H(+) [RHEA:20641]
